Organism: Roseivivax marinus. Proteins placed by automatic annotation (unreviewed entries).

Other members. Genes: ATO8_02630 (W4HPS2), ATO8_02640 (W4HPZ7), ATO8_02625 (W4HRM4)

Pathway: alginate biosynthesis (glycan biosynthesis) in Roseivivax marinus.
